Oxidative phosphorylation in Halospina denitrificans

Class: Energy metabolism. Proteins placed by automatic annotation (unreviewed entries).

Member: cytochrome-c oxidase (EC 7.1.1.9). Genes: DES49_2326 (A0A4R7JMR7), DES49_0202 (A0A4R7K2G6)
  4 Fe(II)-[cytochrome c] + O2 + 8 H(+)(in) = 4 Fe(III)-[cytochrome c] + 2 H2O + 4 H(+)(out) [RHEA:11436]
Other members. Genes: DES49_2323 (A0A4V6Q2J7)
